Organism: Helianthus annuus
Source: MapMan bin assignment (PLAZA 5.0)

Genes assigned to this bin (1):
- HanXRQChr15g0464271

MapMan bin: Cell cycle organisation > cell cycle control > cyclin-dependent regulation > cyclin activities > cyclin (CYCL)
Identifier: 13.1.1.1.8
Parent bin: Cell cycle organisation > cell cycle control > cyclin-dependent regulation > cyclin activities
